A KEGG organism pathway
Organism: Arcobacter suis (Prokaryotes > Bacteria > Campylobacterota > Arcobacter)
The steps and any description are KEGG's general ones. This genome's genes are matched to them by orthology.

Reactions:
  Acetyl-CoA <=> Acetoacetyl-CoA. 2 Acetyl-CoA <=> CoA + Acetoacetyl-CoA (R00238, EC 2.3.1.16, 2.3.1.9). Catalysed by acetyl-CoA C-acetyltransferase: fadI (ASUIS_1054).
  Succinate <=> Fumarate. Quinone + Succinate <=> Hydroquinone + Fumarate (R02164, EC 1.3.5.1). Catalysed by succinate dehydrogenase flavoprotein subunit: frdA (ASUIS_0388); succinate dehydrogenase flavoprotein subunit: sdhA (ASUIS_0095); succinate dehydrogenase iron-sulfur subunit: frdB (ASUIS_0387); succinate dehydrogenase subunit C: frdC (ASUIS_0389).
  Pyruvate => (S)-2-Acetolactate. (S)-2-Acetolactate + CO2 <=> 2 Pyruvate (R00226, EC 2.2.1.6). Catalysed by acetolactate synthase I/II/III large subunit: ilvI (ASUIS_1270), als (ASUIS_2569); acetolactate synthase I/III small subunit: ilvH (ASUIS_1271).
  Pyruvate => Acetyl-CoA. 2 Reduced ferredoxin + Acetyl-CoA + CO2 + 2 H+ <=> 2 Oxidized ferredoxin + Pyruvate + CoA (R01196, EC 1.2.7.1, 1.2.7.11). Catalysed by pyruvate ferredoxin oxidoreductase alpha subunit: porA (ASUIS_0180); pyruvate ferredoxin oxidoreductase beta subunit: porB (ASUIS_0179); pyruvate ferredoxin oxidoreductase delta subunit: porD (ASUIS_0181); pyruvate ferredoxin oxidoreductase gamma subunit: porG (ASUIS_0182); 2-oxoglutarate/2-oxoacid ferredoxin oxidoreductase subunit alpha: oorA (ASUIS_1713); 2-oxoglutarate/2-oxoacid ferredoxin oxidoreductase subunit beta: oorB (ASUIS_1714).
  Crotonoyl-CoA <=> (S)-3-Hydroxybutanoyl-CoA. (S)-3-Hydroxybutanoyl-CoA <=> Crotonoyl-CoA + H2O (R03026, EC 4.2.1.17). Catalysed by 3-hydroxyacyl-CoA dehydrogenase / enoyl-CoA hydratase / 3-hydroxybutyryl-CoA epimerase: fadJ (ASUIS_1053).
  (S)-3-Hydroxybutanoyl-CoA <=> Acetoacetyl-CoA. (S)-3-Hydroxybutanoyl-CoA + NAD+ <=> Acetoacetyl-CoA + NADH + H+ (R01975, EC 1.1.1.35). Catalysed by 3-hydroxyacyl-CoA dehydrogenase / enoyl-CoA hydratase / 3-hydroxybutyryl-CoA epimerase: fadJ.
  (S)-3-Hydroxybutanoyl-CoA <=> (R)-3-Hydroxybutanoyl-CoA (R03276, EC 5.1.2.3). Catalysed by 3-hydroxyacyl-CoA dehydrogenase / enoyl-CoA hydratase / 3-hydroxybutyryl-CoA epimerase: fadJ.
  Glutaconyl-1-CoA => Crotonoyl-CoA. Glutaconyl-1-CoA <=> Crotonoyl-CoA + CO2 (R03028, EC 1.3.8.6, 7.2.4.5). Catalysed by carboxybiotin decarboxylase: oadB2 (ASUIS_1326).

Compounds on the reference map, across all species:
Pyruvate; Acetyl-CoA; L-Glutamate; 2-Oxoglutarate; Succinate; Succinyl-CoA; Fumarate; Methanol; Butanoyl-CoA; Acetoacetate; Acetone; Succinate semialdehyde; Butanoic acid; Acetoacetyl-CoA; 4-Aminobutanoate; (S)-3-Hydroxy-3-methylglutaryl-CoA; (R)-Malate; Diacetyl; (R)-Acetoin; Crotonoyl-CoA; 4-Hydroxybutanoic acid; (R)-3-Hydroxybutanoate; (S)-3-Hydroxybutanoyl-CoA; Maleic acid; Butanal; (S)-Acetoin; Propan-2-ol; Vinylacetyl-CoA; Glutaconyl-1-CoA; Butanoylphosphate; 2-Hydroxyglutarate; (R,R)-Butane-2,3-diol; (S,S)-Butane-2,3-diol; 2-Hydroxyglutaryl-CoA; (R)-3-Hydroxybutanoyl-CoA; (R)-3-((R)-3-Hydroxybutanoyloxy)butanoate; (S)-2-Acetolactate; 1-Butanol; Poly-beta-hydroxybutyrate; 3-Butynoate; 3-Butyn-1-al; 3-Butyn-1-ol; 4-Hydroxybutyryl-CoA; Methyl acetate; meso-2,3-Butanediol; Propane; Butane

This pathway is Butanoate metabolism - Arcobacter suis.
KEGG pathway asui00650
Class: Metabolism > Carbohydrate metabolism

Related pathways:
  Glycolysis / Gluconeogenesis; Citrate cycle (TCA cycle); Alanine, aspartate and glutamate metabolism; Arginine and proline metabolism; Pyruvate metabolism; Vitamin B6 metabolism
